Organism: Oropetium thomaeum
Source: MapMan bin assignment (PLAZA 5.0)

Genes assigned to this bin (4):
Ot_Chr4_g07483, Ot_Chr1_gn30685, Ot_Chr5_g04896, Ot_Chr3_g12829

MapMan bin: Lipid metabolism > glycerolipid biosynthesis > phosphatidate > endoplasmic reticulum phosphatidate biosynthesis > glycerol-3-phosphate acyltransferase (GPAT4-8)
Identifier: 5.2.1.2.2
Parent bin: Lipid metabolism > glycerolipid biosynthesis > phosphatidate > endoplasmic reticulum phosphatidate biosynthesis
